Complex: Predicted complex RAB29-SERPINA7
Organism: Homo sapiens
Complex Portal accession: CPX-17975

Components:
- RAB29 (Ras-related protein Rab-29, UniProt O14966)
- SERPINA7 (Thyroxine-binding globulin, UniProt P05543)

hu.MAP: huMAP3_11868.1
Evidence: machine learning method evidence used in automatic assertion (ECO:0008004)